# RNA processing > RNA homeostasis > mRNA stress granule formation > regulatory protein (AN)

Organism: Cucumis sativus
Source: MapMan bin assignment (MapMan store resource 536)

Genes assigned to this bin (1):
- csav3_3g008650

Identifier: 16.4.9.7
Parent bin: RNA processing > RNA homeostasis > mRNA stress granule formation
